S-adenosyl-L-methionine biosynthesis in Piromyces finnis

Class: Amino-acid biosynthesis. Proteins placed by automatic annotation (unreviewed entries).

Sub-pathway: S-adenosyl-L-methionine from L-methionine
Step 1 of 1: methionine adenosyltransferase (EC 2.5.1.6). Genes: BCR36DRAFT_340010 (A0A1Y1UPL3), BCR36DRAFT_318406 (A0A1Y1VJ13)
  L-methionine + ATP + H2O = S-adenosyl-L-methionine + phosphate + diphosphate [RHEA:21080]
